Caprolactam degradation in Pseudomonas juntendi
Subsystem of 2666183.42 (emmamglass/ProbioticsAndWomensHealth), a genome-scale metabolic model of Pseudomonas juntendi. It holds 3 reactions and 14 genes.
The model file names no subsystems; reactions are grouped by the subsystem or pathway that their identifiers have in BiGG, VMH, KEGG or MetaCyc, so a group may be only a fragment of its pathway.
Identifiers like paut:Pdca_38290 are KEGG genes, often of other species, which seem to stand in for this genome's matching genes.

1. epsilon-Caprolactone lactonohydrolase (rxn02663_c), EC 3.1.1.-, 3.1.1.17
   2-Oxepanone + H2O -> 6-Hydroxyhexanoate + H+  (cytosol)
   Genes: paut:Pdca_38290 or dsu:Dsui_1821 or lmoi:VV02_08280 or lmoi:VV02_16325 or kphy:AOZ06_24390 or psec:CCOS191_3234

2. N-cyclohexylformamide hydro-lyase (rxn04023_c), EC 4.2.1.103
   N-Cyclohexylformamide + H+ <-> Cyclohexyl isocyanide + H2O  (cytosol)
   Genes: mlg:CWB41_14540 or plk:CIK06_00075 or phh:AFB00_20095 or rop:ROP_51900 or tgr:Tgr7_1680 or gur:Gura_3530 or amyb:BKN51_09825

3. 6-Oxohexanoate:NADP oxidoreductase (rxn03455_c), EC 1.2.1.4, 1.2.1.63
   6-Oxohexanoate + H2O + NADP <-> Adipate + NADPH + 2 H+  (cytosol)
   Genes: sals:SLNWT_3889

Genes: paut:Pdca_38290, dsu:Dsui_1821, lmoi:VV02_08280, lmoi:VV02_16325, kphy:AOZ06_24390, psec:CCOS191_3234, mlg:CWB41_14540, plk:CIK06_00075, phh:AFB00_20095, rop:ROP_51900, tgr:Tgr7_1680, gur:Gura_3530, amyb:BKN51_09825, sals:SLNWT_3889